Pathway: Degradation of flavonoids - Pyrobaculum calidifontis
KEGG pathway pcl00946
Organism: Pyrobaculum calidifontis (Prokaryotes > Archaea > Thermoproteota > Pyrobaculum)
Genes are placed on KEGG's reference pathway by orthology. The organism may not use every step.
Class: Metabolism > Biosynthesis of other secondary metabolites

## Reactions
  Daidzin => Daidzein. Daidzin + H2O <=> Daidzein + beta-D-Glucose (R13051, EC 3.2.1.21). Catalysed by beta-glucosidase: Pcal_0630.
  Genistin => Genistein. Genistin + H2O <=> Genistein + beta-D-Glucose (R13052, EC 3.2.1.21). Catalysed by beta-glucosidase: Pcal_0630.
  Isoquercitrin => Quercetin. Isoquercitrin + H2O <=> Quercetin + beta-D-Glucose (R13065, EC 3.2.1.21). Catalysed by beta-glucosidase: Pcal_0630.
  Naringenin 7-O-beta-D-glucoside => Naringenin. Naringenin 7-O-beta-D-glucoside + H2O <=> Naringenin + beta-D-Glucose (R13081, EC 3.2.1.21). Catalysed by beta-glucosidase: Pcal_0630.
